A KEGG organism pathway
Organism: Dipodomys merriami (Merriam's kangaroo rat) (Eukaryotes > Animals > Mammals > Rodents)
The steps and any description are KEGG's general ones. This genome's genes are matched to them by orthology.
Only part of this genome's gene assignments is listed here.

Interactions and regulation (reference wiring, genes placed by orthology)
  Key: -> activation, -| inhibition, => induced expression, =| repressed expression, --- binding, -+- dissociation, ..> indirect effect, -/- lost interaction, ... state change.
  Rora group (Rora, Rorb, Rorc, 138827519 [NR1F3]) is linked to Nfil3, Bmal1/138834097 [ARNTL] and Cry1/Cry2 (relation type not given)
  Creb1 is linked to Per1/Per2/Per3 (relation type not given)
  Nr1d1/Nr1d2 is linked to Nfil3, Bmal1/138834097 [ARNTL] and Cry1/Cry2 (relation type not given)
  Nfil3 is linked to Rora group, Nr1d1/Nr1d2 and Per1/Per2/Per3 (relation type not given)
  Bhlhe40/138816320 [BHLHB2] is linked to Bmal1/138834097 [ARNTL] (relation type not given)
  Dbp is linked to Rora group, Nr1d1/Nr1d2 and Per1/Per2/Per3 (relation type not given)
  The complex of Cry1/Cry2 + Per2 + Csnk1d/Csnk1e is linked to the complex of Bmal1/138834097 [ARNTL] + Clock/Npas2 (relation type not given)
  The complex of Bmal1/138834097 [ARNTL] + Clock/Npas2 is linked to Cry1/Cry2, Per1/Per2/Per3, Bhlhe40/138816320 [BHLHB2], Dbp and Nr1d1/Nr1d2 (relation type not given)
  Csnk1d/Csnk1e is linked to Per1/Per2/Per3 (relation type not given)
  The complex of Rbx1 group (Rbx1, Cul1, Skp1, 138825683 [RBX1], 138833739 [RBX1]) + 138821426 [FBXW1_11] is linked to Per1/Per2/Per3 (relation type not given)
  Rbx1 group is linked to Cry1/Cry2 (relation type not given)
  The complex of Rbx1 group + Fbxl3/138811652 [FBXL3] is linked to Cry1/Cry2 (relation type not given)
  Prkaa2 group (Prkaa2, Prkaa1, Prkag2, Prkag3, Prkag1) is linked to Cry1/Cry2 (relation type not given)

Genes
  Clock (138820799): circadian locomoter output cycles kaput protein [K02223; EC 2.3.1.48]
  Cry1 (138821939): cryptochrome [K02295]
  Cry2 (138833947): cryptochrome [K02295]
  Bmal1 (138825049): aryl hydrocarbon receptor nuclear translocator-like protein 1 [K02296]
  138834097: aryl hydrocarbon receptor nuclear translocator-like protein 1 [K02296]
  Per2 (138814575): (RefSeq) period circadian protein homolog 2 isoform X1 [K02633]
  Skp1 (138807916): S-phase kinase-associated protein 1 [K03094]
  Cul1 (138809898): cullin 1 [K03347]
  138821426: F-box/WD repeat-containing protein 11-like isoform X1 [K03362]
  Nr1d1 (138831050): nuclear receptor subfamily 1 group D member 1 [K03728]
  138816320: class B basic helix-loop-helix protein 2 [K03729]
  Bhlhe40 (138824770): class B basic helix-loop-helix protein 2 [K03729]
  Rbx1 (138811784): (RefSeq) E3 ubiquitin-protein ligase RBX1 isoform X1 [K03868; EC 2.3.2.32]
  138825683: E3 ubiquitin-protein ligase RBX1 [K03868; EC 2.3.2.32]
  138833739: E3 ubiquitin-protein ligase RBX1 [K03868; EC 2.3.2.32]
  Creb1 (138824599): cyclic AMP-responsive element-binding protein 1 [K05870]
  Prkaa2 (138803307): 5'-AMP-activated protein kinase, catalytic alpha subunit [K07198; EC 2.7.11.31]
  Prkaa1 (138840747): 5'-AMP-activated protein kinase, catalytic alpha subunit [K07198; EC 2.7.11.31]
  Prkag2 (138809955): 5'-AMP-activated protein kinase, regulatory gamma subunit [K07200]
  Prkag3 (138823551): 5'-AMP-activated protein kinase, regulatory gamma subunit [K07200]
  Prkag1 (138840274): 5'-AMP-activated protein kinase, regulatory gamma subunit [K07200]
  Nr1d2 (138824680): nuclear receptor subfamily 1 group D member 2 [K08531]
  Rora (138808945): RAR-related orphan receptor alpha [K08532]
  Rorb (138837002): RAR-related orphan receptor beta [K08533]
  Rorc (138821532): RAR-related orphan receptor gamma [K08534]
  138827519: RAR-related orphan receptor gamma [K08534]
  Csnk1d (138833278): casein kinase 1, delta [K08959; EC 2.7.11.1]
  Csnk1e (138811742): casein kinase 1, epsilon [K08960; EC 2.7.11.1]
  Npas2 (138804317): neuronal PAS domain-containing protein 2 [K09026]
  Dbp (138812833): albumin D box-binding protein [K09056]
  Nfil3 (138834700): nuclear factor, interleukin 3 regulated [K09059]
  138811652: F-box and leucine-rich repeat protein 3 [K10269]
  Fbxl3 (138814039): F-box and leucine-rich repeat protein 3 [K10269]
  Per1 (138813209): (RefSeq) period circadian protein homolog 1 isoform X1 [K21944]
  Per3 (138838135): (RefSeq) period circadian protein homolog 3 isoform X1 [K21945]

Name of this pathway: Circadian rhythm - Dipodomys merriami (Merriam's kangaroo rat)
KEGG pathway dmer04710
Class: Organismal Systems > Environmental adaptation
